MapMan bin: Protein modification > targeting peptide maturation > plastid > carboxy-terminal processing peptidase (CtpA)
Species: Fragaria vesca
Database: MapMan bin assignment (PLAZA 5.0)
Identifier: 18.11.3.3
Parent bin: Protein modification > targeting peptide maturation > plastid

Genes assigned to this bin (3):
- FvH4_3g06310
- FvH4_4g05180
- FvH4_6g23140
